One subsystem of Gut microbiome atlas model msp_0173, a genome-scale metabolic model of Christensenellaceae bacterium Phil1 & [Clostridium] sp. CAG:226 (metagenomic species pangenome msp_0173): 8 reactions.
The model file names no subsystems; reactions are grouped by the subsystem or pathway that their identifiers have in BiGG, VMH, KEGG or MetaCyc, so a group may be only a fragment of its pathway.

- 2-Oxoglutarate + L-Tyrosine <-> L-Glutamate + p-hydroxyphenylpyruvate in the cytosol. L-Tyrosine:2-oxoglutarate aminotransferase (EC 2.6.1.1, 2.6.1.1, 2.6.1.9, 2.6.1.5, 2.6.1.57, 2.6.1.9), no gene assigned.
- S-Adenosyl-L-methionine + 2-Octaprenyl-6-hydroxyphenol -> S-Adenosyl-homocysteine + H+ + 2-Octaprenyl-6-methoxyphenol in the cytosol. 2-octaprenyl-6-hydroxyphenol methylase (EC 2.1.1.64), no gene assigned.
- S-Adenosyl-L-methionine + 2-Octaprenyl-3-methyl-5-hydroxy-6-methoxy-1,4-benzoquinone <-> S-Adenosyl-homocysteine + Ubiquinone-8 in the cytosol. 3-demethylubiquinone-9 3-o-methyltransferase (EC 2.1.1.64), no gene assigned.
- S-Adenosyl-L-methionine + 3-Polyprenylcatechol <-> S-Adenosyl-homocysteine + 2-Polyprenyl-6-methoxyphenol in the cytosol. S-adenosyl-L-methionine:3-polyprenylcatechol 1-O-methyltransferase (EC 2.1.1.-), no gene assigned.
- S-Adenosyl-L-methionine + 2-Octaprenyl-6-methoxy-1,4-benzoquinone -> S-Adenosyl-homocysteine + H+ + 2-Octaprenyl-3-methyl-6-methoxy-1,4-benzoquinone in the cytosol. rxn03397 (EC 2.1.1.-), no gene assigned.
- S-Adenosyl-L-methionine + Demethylphylloquinone -> S-Adenosyl-homocysteine + H+ + Vitamin K1 in the cytosol. rxn04674 (EC 2.1.1.-), no gene assigned.
- S-Adenosyl-L-methionine + H+ + 2dmmq7 -> S-Adenosyl-homocysteine + mql7 in the cytosol. s-adenosylmethione:2-demethylmenaquinol methyltransferase (EC 2.1.1.-), no gene assigned.
- 2-Oxoglutarate + H+ + Isochorismate -> CO2 + 2-Succinyl-5-enolpyruvyl-6-hydroxy-3-cyclohexene-1-carboxylate in the cytosol. 2-succinyl-5-enolpyruvyl-6-hydroxy-3-cyclohexene-1-carboxylate (EC 2.2.1.9), no gene assigned.

Subsystem: Ubiquinone and other terpenoid-quinone biosynthesis